# A6JL80
Organism: Rattus norvegicus (translated from human by orthology)
Identifier: A6JL80

Regulation collected from pathway and interaction resources:
1. A0A0G2K9L6 inhibits A6JL80 [HPRD, SIGNOR; PMID 17682061]
2. A6J4P3 inhibits A6JL80 [SIGNOR; PMID 31257023]
3. A0A0G2JSI8 regulates transcription of A6JL80 [HTRIdb; PMID 20610535]
4. A6HJD2 induces transcription of A6JL80 [TRRUST; PMID 14576433]
5. Ezh2 induces transcription of A6JL80 [ExTRI, NTNU.Curated; PMID 24395801]
6. Foxp3 regulates transcription of A6JL80 [HTRIdb; PMID 20554955]
7. Gata1 (Erythroid transcription factor) induces transcription of A6JL80 [TRRUST, DoRothEA confidence D; PMID 16492768]
8. Nfe2l2 (Nuclear factor erythroid 2-related factor 2) induces transcription of A6JL80 [ExTRI, NTNU.Curated; PMID 21812759]
9. Transcription factors without a cited paper, each regulates transcription of A6JL80: E2f4 [PAZAR, RegNetwork, TRED, DoRothEA confidence A]
10. Transcription factors without a cited paper, each induces transcription of A6JL80: Sp1 [TFactS]
11. Binding partners, no direction known: A6HJD2 [HINT, Lit-BM-17, SPIKE; PMID 11301010, 15125843, 15242590, 16391231, 17525340, 17664283, 19369211, 25252691, 16713569, 18369654]; A6JL80 [BioGRID, HINT, Lit-BM-17; PMID 11069897, 8887638]; Atf2 [HINT, IntAct; PMID 20102225, 33961781, 23661758]; Atf7 [HINT, IntAct; PMID 20102225, 33961781]; Dynll1 [HINT, IntAct; PMID 33961781, 35271311, 35914814]; Hmmr [HINT, Lit-BM-17; PMID 15809329, 33961781, 19011633, 26496610]; Mafb [HINT, IntAct; PMID 20102225, 33961781, 23661758]; Maff [HINT, IntAct, Lit-BM-17; PMID 26496610, 33961781, 23661758, 26186194]; Mafg [HINT, IntAct, Lit-BM-17; PMID 20102225, 26496610, 33961781, 23661758, 19011633]; Topbp1 [SPIKE; PMID 18369654]